Organism: Digitaria exilis
Source: MapMan bin assignment (PLAZA 5.0)

Genes assigned to this bin (1):
- Dexi1A01G0005970

MapMan bin: Chromatin organisation > DNA methylation > ROS1-mediated DNA demethylation > ROS1-recruitment complex > transposon-derived factor HDP2
Identifier: 12.5.3.2.5
Parent bin: Chromatin organisation > DNA methylation > ROS1-mediated DNA demethylation > ROS1-recruitment complex
